Pyridoxal phosphate biosynthesis in Teredinibacter turnerae T7901

Genome GCF_000023025.1 (Gammaproteobacteria); 5 of 8 orthologous groups present.

- PdxB, 4-phosphoerythronate dehydrogenase (COG1052; EC 1.1.1.290): TERTU_RS13975 (WP_015817161.1, 331 aa)
- dxs, Deoxyxylulose-5-phosphate synthase (COG1154; EC 2.2.1.7): TERTU_RS02450 (WP_015820536.1, 613 aa)
- pdxA, 4-hydroxy-L-threonine phosphate dehydrogenase PdxA (COG1995; EC 1.1.1.262): TERTU_RS13900 (WP_015817810.1, 327 aa)
- pdxJ, Pyridoxine 5'-phosphate synthase PdxJ (COG0854; EC 2.6.99.2): TERTU_RS10975 (WP_015816920.1, 255 aa)
- pdxH, Pyridoxine/pyridoxamine 5'-phosphate oxidase (COG0259; EC 1.4.3.5): TERTU_RS12700 (WP_015816835.1, 211 aa)
Not found in this genome: pdxK (COG2240), SNZ1 (COG0214), SNZ2 (COG0311)
